Mycobactin biosynthesis in Streptomyces fulvorobeus

Class: Siderophore biosynthesis. Proteins placed by automatic annotation (unreviewed entries).

Other members. Genes: Sfulv_21080 (A0A7J0C573), Sfulv_25670 (A0A7J0C7P1), Sfulv_46070 (A0A7J0CDL8)
